One subsystem of EMBL GEMs Marinospirillum insulare DSM 21763, a genome-scale metabolic model of Marinospirillum insulare DSM 21763: 24 reactions and 23 genes.
The model file names no subsystems; reactions are grouped by the subsystem or pathway that their identifiers have in BiGG, VMH, KEGG or MetaCyc, so a group may be only a fragment of its pathway.

- L-Aspartate + GTP + IMP -> N6-(1,2-Dicarboxyethyl)-AMP + GDP + 2 H+ + Phosphate in the cytosol. Adenylosuccinate synthase (EC 6.3.4.4), encoded by WP_027849984.1.
- N6-(1,2-Dicarboxyethyl)-AMP <-> AMP + Fumarate in the cytosol. Adenylsuccinate lyase (EC 4.3.2.2), encoded by WP_027850238.1.
- (S)-2-[5-Amino-1-(5-phospho-D-ribosyl)imidazole-4-carboxamido]succinate <-> 5-Amino-1-(5-Phospho-D-ribosyl)imidazole-4-carboxamide + Fumarate in the cytosol. Adenylosuccinate lyase (EC 4.3.2.2), encoded by WP_027850238.1.
- 10-Formyltetrahydrofolate + 5-Amino-1-(5-Phospho-D-ribosyl)imidazole-4-carboxamide <-> 5-Formamido-1-(5-phospho-D-ribosyl)imidazole-4-carboxamide + 5,6,7,8-Tetrahydrofolate in the cytosol. Phosphoribosylaminoimidazolecarboxamide formyltransferase (EC 2.1.2.3), encoded by WP_027851336.1.
- H2O + IMP <-> 5-Formamido-1-(5-phospho-D-ribosyl)imidazole-4-carboxamide in the cytosol. IMP cyclohydrolase (EC 3.5.4.10), encoded by WP_027851336.1.
- 10-Formyltetrahydrofolate + N1-(5-Phospho-D-ribosyl)glycinamide <-> N2-Formyl-N1-(5-phospho-D-ribosyl)glycinamide + H+ + 5,6,7,8-Tetrahydrofolate in the cytosol. Phosphoribosylglycinamide formyltransferase (EC 2.1.2.2), encoded by WP_036239611.1.
- ATP + N2-Formyl-N1-(5-phospho-D-ribosyl)glycinamide + L-Glutamine + H2O -> ADP + 2-(Formamido)-N1-(5-phospho-D-ribosyl)acetamidine + L-Glutamate + H+ + Phosphate in the cytosol. Phosphoribosylformylglycinamidine synthase (EC 6.3.5.3), encoded by WP_027850892.1.
- ATP + 2-(Formamido)-N1-(5-phospho-D-ribosyl)acetamidine -> ADP + 5-amino-1-(5-phospho-D-ribosyl)imidazole + 2 H+ + Phosphate in the cytosol. Phosphoribosylaminoimidazole synthase (EC 6.3.3.1), encoded by WP_027850852.1.
- 5-amino-1-(5-phospho-D-ribosyl)imidazole + ATP + Bicarbonate -> 5-phosphoribosyl-5-carboxyaminoimidazole + ADP + H+ + Phosphate in the cytosol. Phosphoribosylaminoimidazole carboxylase (EC 6.3.4.18), no gene assigned.
- 5-amino-1-(5-phospho-D-ribosyl)imidazole-4-carboxylate <-> 5-phosphoribosyl-5-carboxyaminoimidazole in the cytosol. Phosphoribosylaminoimidazole carboxylase (mutase rxn) (EC 5.4.99.18), encoded by WP_027852099.1.
- L-Aspartate + Carbamoyl phosphate -> N-Carbamoyl-L-aspartate + H+ + Phosphate in the cytosol. Aspartate carbamoyltransferase (EC 2.1.3.2), encoded by WP_036239372.1.
- (S)-Dihydroorotate + H2O <-> N-Carbamoyl-L-aspartate + H+ in the cytosol. Dihydroorotase (EC 3.5.2.3), encoded by WP_027850513.1 or WP_027850825.1.
- ATP + L-Glutamine + H2O + UTP -> ADP + CTP + L-Glutamate + 2 H+ + Phosphate in the cytosol. CTP synthase (glutamine) (EC 6.3.4.2), encoded by WP_027850031.1.
- (S)-Dihydroorotate + Ubiquinone-8 -> Orotate + Ubiquinol-8 in the cytosol. Dihydoorotic acid dehydrogenase (quinone8), encoded by WP_027851088.1.
- Orotidine 5'-phosphate + Diphosphate <-> Orotate + 5-Phospho-alpha-D-ribose 1-diphosphate in the cytosol. Orotate phosphoribosyltransferase (EC 2.4.2.10), encoded by WP_027850495.1.
- L-Glutamine + H2O + 5-Phospho-alpha-D-ribose 1-diphosphate -> L-Glutamate + Diphosphate + 5-Phospho-beta-D-ribosylamine in the cytosol. Glutamine phosphoribosyldiphosphate amidotransferase (EC 2.4.2.14), encoded by WP_027851289.1.
- ATP + Glycine + 5-Phospho-beta-D-ribosylamine <-> ADP + N1-(5-Phospho-D-ribosyl)glycinamide + H+ + Phosphate in the cytosol. Phosphoribosylglycinamide synthase (EC 6.3.4.13), encoded by WP_027850178.1.
- ATP + Formate + N1-(5-Phospho-D-ribosyl)glycinamide -> ADP + N2-Formyl-N1-(5-phospho-D-ribosyl)glycinamide + H+ + Phosphate in the cytosol. GAR transformylase-T (EC 2.1.2.-), encoded by WP_027850314.1.
- (S)-Dihydroorotate + Menaquinone 8 -> Menaquinol 8 + Orotate in the cytosol. Dihydroorotic acid (menaquinone-8), encoded by WP_027851088.1.
- (S)-Dihydroorotate + O2 -> Hydrogen peroxide + Orotate in the cytosol. Dihydoorotic acid dehydrogenase  irreversible (EC 1.3.99.11), encoded by WP_027851088.1.
- H2O + IMP + NAD+ -> H+ + NADH + Xanthosine 5'-phosphate in the cytosol. IMP dehydrogenase (EC 1.1.1.205), encoded by WP_027849865.1 or WP_027851186.1 or WP_027851259.1 or WP_027851316.1.
- ATP + L-Glutamine + H2O + Xanthosine 5'-phosphate -> AMP + L-Glutamate + GMP + 2 H+ + Diphosphate in the cytosol. GMP synthase (EC 6.3.5.2), encoded by WP_027849864.1.
- H+ + Orotidine 5'-phosphate -> CO2 + UMP in the cytosol. Orotidine-5'-phosphate decarboxylase (EC 4.1.1.23), encoded by WP_027850125.1.
- 5-amino-1-(5-phospho-D-ribosyl)imidazole-4-carboxylate + L-Aspartate + ATP -> (S)-2-[5-Amino-1-(5-phospho-D-ribosyl)imidazole-4-carboxamido]succinate + ADP + H+ + Phosphate in the cytosol. Phosphoribosylaminoimidazolesuccinocarboxamide synthase (EC 6.3.2.6), encoded by WP_027849955.1.

Subsystem: Purine and Pyrimidine Biosynthesis